A KEGG organism pathway
Organism: Rickettsia felis (Prokaryotes > Bacteria > Alphaproteobacteria > Rickettsia)
Derived from the reference map by orthology, which does not show that the pathway is active here.

Reaction sequence 1:
1. Acetyl-CoA <=> Acetyl phosphate. Acetyl-CoA + Orthophosphate <=> CoA + Acetyl phosphate (R00230, EC 2.3.1.8). Catalysed by phosphate acetyltransferase: pta (RF_0096).
2. Acetyl phosphate <=> Acetate. ATP + Acetate <=> ADP + Acetyl phosphate (R00315, EC 2.7.2.1). Catalysed by acetate kinase: ackA (RF_0097).

Reaction sequence 2 (genes listed for only part of it):
1. Acetyl-CoA => Pyruvate. Reaction R01196 or R10866. No gene is listed for this step.
2. Pyruvate => Phosphoenolpyruvate. ATP + Pyruvate + Orthophosphate <=> AMP + Phosphoenolpyruvate + Diphosphate (R00206, EC 2.7.9.1). Catalysed by pyruvate, orthophosphate dikinase: ppdK (RF_0735).
3. Phosphoenolpyruvate => Oxaloacetate. Reaction R00345. No gene is listed for this step.
4. Oxaloacetate => (S)-Malate. (S)-Malate + NAD+ <=> Oxaloacetate + NADH + H+ (R00342, EC 1.1.1.37). Catalysed by malate dehydrogenase: mdh (RF_0590).
5. (S)-Malate <=> Fumarate. (S)-Malate <=> Fumarate + H2O (R01082, EC 4.2.1.2). Catalysed by fumarate hydratase, class II: fumC (RF_0273).
6. Fumarate <=> Succinate. Quinone + Succinate <=> Hydroquinone + Fumarate (R02164, EC 1.3.5.1). Catalysed by succinate dehydrogenase flavoprotein subunit: sdhA (RF_1159); succinate dehydrogenase iron-sulfur subunit: sdhB (RF_0136); succinate dehydrogenase cytochrome b subunit: sdhC (RF_1163); succinate dehydrogenase membrane anchor subunit: sdhD (RF_1161).
7. Succinate => Succinyl-CoA. ATP + Succinate + CoA <=> ADP + Orthophosphate + Succinyl-CoA (R00405, EC 6.2.1.5). Catalysed by succinyl-CoA synthetase alpha subunit: sucD (RF_0664); succinyl-CoA synthetase beta subunit: sucC (RF_0665).
8. Succinyl-CoA => 2-Oxoglutarate. Reaction R01197. No gene is listed for this step.
9. 2-Oxoglutarate => Isocitrate. Isocitrate + NADP+ <=> 2-Oxoglutarate + CO2 + NADPH + H+ (R00267, EC 1.1.1.42). Catalysed by isocitrate dehydrogenase: icd (RF_1015).
10. Isocitrate => cis-Aconitate. Isocitrate <=> cis-Aconitate + H2O (R01900, EC 4.2.1.3). Catalysed by aconitate hydratase: acnA (RF_1264).
11. cis-Aconitate => Citrate. Citrate <=> cis-Aconitate + H2O (R01325, EC 4.2.1.3). Catalysed by aconitate hydratase: acnA.
12. Citrate => (3S)-Citryl-CoA. Reaction R01322. No gene is listed for this step.
13. (3S)-Citryl-CoA => Oxaloacetate + Acetyl-CoA. Reaction R00354. No gene is listed for this step.

Further reactions:
- Acetoacetyl-CoA => Acetyl-CoA. 2 Acetyl-CoA <=> CoA + Acetoacetyl-CoA (R00238, EC 2.3.1.9). Catalysed by acetyl-CoA C-acetyltransferase: paaJ (RF_0163).
- 10-Formyltetrahydrofolate => 5,10-Methenyltetrahydrofolate. 5,10-Methenyltetrahydrofolate + H2O <=> 10-Formyltetrahydrofolate + H+ (R01655, EC 3.5.4.9). Catalysed by methylenetetrahydrofolate dehydrogenase (NADP+) / methenyltetrahydrofolate cyclohydrolase: folD (RF_0699).
- 5,10-Methenyltetrahydrofolate => 5,10-Methylenetetrahydrofolate. 5,10-Methylenetetrahydrofolate + NADP+ <=> 5,10-Methenyltetrahydrofolate + NADPH (R01220, EC 1.5.1.5). Catalysed by methylenetetrahydrofolate dehydrogenase (NADP+) / methenyltetrahydrofolate cyclohydrolase: folD.

This pathway is Carbon fixation pathways in prokaryotes - Rickettsia felis.
KEGG pathway rfe00720
Class: Metabolism > Energy metabolism

Modules complete in this genome:
- Phosphate acetyltransferase-acetate kinase pathway, acetyl-CoA => acetate (M00579)
